Na+-translocating Fd:NADH oxidoreductase in Snodgrassella alvi wkB2

Genome GCF_000600005.1 (Betaproteobacteria); 1 of 6 orthologous groups present.

- RnfB, Na+-translocating ferredoxin:NAD+ oxidoreductase RNF, RnfB subunit (COG2878; EC 7.2.1.2): SALWKB2_RS04425 (WP_038648793.1, 279 aa)
Not found in this genome: RnfA (COG4657), RnfC (COG4656), RnfD (COG4658), RnfE (COG4660), RnfG (COG4659)
